# 328786 targets

Organism: Arabidopsis lyrata
Source: PlantRegMap
Method: promoter scan with the factor's binding motif, no further support

Genes with the motif in their promoter (612):
311464, 311676, 311711, 312807, 313077, 315476, 316160, 316871, 317898, 318392, 318670, 318899, 319921, 320059, 320646, 321255, 321537, 321803, 321928, 323061, 323063, 323436, 326811, 327454, 328146,
328588, 330455, 330612, 330810, 331078, 331329, 331355, 331395, 331859, 334016, 334364, 335467, 336484, 337864, 337888, 337919, 338397, 338947, 339498, 341304, 341690, 342282, 342884, 343503, 343509,
343582, 345842, 346243, 346472, 346595, 346730, 347067, 347325, 347555, 347939, 347985, 348453, 349656, 353505, 353659, 353787, 353788, 353897, 354185, 354569, 354574, 355570, 355629, 355876, 355897,
356657, 356853, 357219, 357912, 358659, 359033, 359094, 470058, 470140, 470268, 470386, 470494, 470604, 470810, 470811, 470837, 470881, 471032, 471163, 471164, 471351, 471431, 471447, 471451, 471467,
471471, 471492, 471659, 472010, 472129, 472262, 472263, 472311, 472312, 472615, 472691, 472780, 473141, 473408, 473514, 474571, 474809, 474855, 474954, 475065, 475423, 475495, 475563, 475586, 475602,
475629, 475654, 476104, 476148, 476224, 476238, 476239, 476598, 476725, 476789, 476834, 476903, 476922, 477180, 477346, 477358, 477431, 477488, 478119, 478202, 478225, 478226, 478603, 478899, 478973,
479138, 479366, 479367, 479538, 479732, 479878, 480001, 480225, 480397, 480402, 480432, 480558, 480566, 480659, 480767, 480865, 480913, 480954, 481016, 481044, 481157, 481221, 481239, 481262, 482255,
482349, 482495, 482607, 482625, 482719, 482767, 482857, 482874, 483027, 483031, 483165, 483950, 484153, 484223, 484305, 484401, 484637, 484659, 484746, 484870, 484935, 485080, 485129, 485191, 485221,
485262, 485308, 485421, 485546, 485599, 485659, 485791, 485794, 486110, 486115, 486181, 486624, 486630, 486779, 486815, 487046, 487465, 487542, 487556, 487667, 487673, 487715, 487791, 487818, 487936,
488154, 488223, 488225, 488229, 488347, 488797, 489131, 489269, 489300, 489351, 489382, 489456, 489496, 489630, 489923, 490074, 490089, 490110, 490182, 490278, 490565, 490719, 490781, 490852, 491073,
491157, 491300, 491398, 491623, 491809, 491865, 491939, 491944, 492194, 492214, 492269, 492902, 492950, 493153, 493171, 493566, 493628, 493915, 493934, 494279, 494311, 494314, 494337, 494346, 495046,
495055, 495081, 495082, 495276, 495620, 495760, 496094, 496379, 496422, 496780, 496819, 496820, 496842, 496863, 496872, 496947, 497008, 497170, 497264, 497391, 497432, 887514, 887666, 887770, 887847,
887923, 888142, 888531, 888921, 889426, 889839, 889852, 890219, 890515, 890711, 890769, 891081, 891177, 891488, 891601, 891956, 892004, 892456, 892851, 893017, 894157, 894414, 894461, 894757, 894802,
895109, 895126, 895565, 895796, 896232, 896245, 896356, 896359, 896474, 896878, 897008, 897116, 897167, 897270, 897462, 898329, 898662, 898845, 899542, 900016, 900120, 900254, 900450, 900537, 900570,
900594, 900654, 901326, 902192, 902246, 902591, 904015, 904328, 905388, 905412, 905449, 905453, 905663, 905822, 906119, 907056, 907150, 907445, 907495, 907496, 907820, 907898, 908730, 908907, 909036,
909682, 909878, 912350, 912356, 912713, 913127, 913209, 913230, 913246, 913344, 913423, 913716, 913766, 913868, 914129, 914379, 914471, 914558, 914699, 915048, 915316, 915603, 915786, 916571, 917052,
917142, 917589, 917959, 918637, 918805, 919192, 919443, 919695, 920073, 920669, 920743, 920897, 921082, 921192, 922061, 922132, 922190, 922435, 922444, 922465, 922508, 922550, 922626, 922711, 922951,
923008, 923168, 923384, 923620, 924032, 924516, 924719, 924936, 925053, 925083, 925338, 925510, 925926, 925942, 925982, 926128, 926196, 926418, 926419, 926422, 926423, 927069, 927231, 927338, 927433,
927655, 928422, 928781, 928901, 929070, 929147, 929320, 929417, 929425, 929709, 929907, 929919, 930001, 930281, 930412, 930435, 930450, 930518, 930559, 930567, 930649, 930696, 930779, 930806, 930934,
931409, 931834, 931957, 932028, 932108, 932137, 932406, 932431, 932479, 932726, 932789, 932826, 932829, 932982, 933050, 933215, 933309, 933396, 933560, 933875, 933952, 933989, 934018, 934391, 934420,
934502, 934539, 934787, 934795, 934819, 935128, 935131, 935315, 935757, 935977, 936602, 936721, 937169, 937227, 937586, 937916, 937928, 938128, 938264, 939174, 939202, 939360, 939408, 939414, 939415,
939716, 939954, 939997, 940076, 940223, 940326, 940335, 940349, 940514, 940588, 940670, 940758, 941373, 941784, 941785, 941786, 942048, 942110, 942129, 942536, 942545, 943016, 943018, 943358, 943386,
943398, 943476, 943829, 944116, 945132, 945138, 945284, 945678, 945849, 945879, 945917, 946182, 946222, 946223, 946278, 946644, 946646, 946890, 947013, 947059, 947079, 947206, 947562, 947750, 947807,
947860, 947866, 947867, 947990, 948060, 948101, 948377, 948943, 949056, 949105, 949114, 949173, 949259, 949548, 949587, 949615, 949697, 949822, 950088, 950100, 950278, 950326, 950597, 950784, 951178,
951429, 951560, 951606, 951776, 951802, 951815, 951834, 952170, 952505, 952521, 952586, 952623
